Organism: Lotus japonicus
Source: MapMan bin assignment (PLAZA 5.0)

Genes assigned to this bin (1):
- Lj4g0014841

MapMan bin: Cellular respiration > oxidative phosphorylation > NADH dehydrogenase complex > non-core modules > alpha subcomplex > component NDUFA7
Identifier: 2.4.1.4.1.6
Parent bin: Cellular respiration > oxidative phosphorylation > NADH dehydrogenase complex > non-core modules > alpha subcomplex
